[NiFe] hydrogenase maturation in Thermovibrio ammonificans HB-1

Class: Protein modification. Proteins placed by automatic annotation (unreviewed entries).

Member. Genes: Theam_1116 (E8T2I7)
  C-terminal L-cysteinyl-[HypE protein] + carbamoyl phosphate + ATP + H2O = C-terminal S-carboxamide-L-cysteinyl-[HypE protein] + AMP + phosphate + diphosphate + H(+) [RHEA:55636]
